A KEGG organism pathway
Organism: Tumebacillus avium (Prokaryotes > Bacteria > Bacilli > Tumebacillus)
Derived from the reference map by orthology, which does not show that the pathway is active here.

Genes
- CBW65_22815: D-alanine--D-alanine ligase A [K01921; EC 6.3.2.4]
- CBW65_09855: alanine racemase [K01775; EC 5.1.1.1]
- CBW65_15675: hypothetical protein [K01929; EC 6.3.2.10]
- CBW65_15680: phospho-N-acetylmuramoyl-pentapeptide-transferase [K01000; EC 2.7.8.13]
- CBW65_14745: phospho-N-acetylmuramoyl-pentapeptide-transferase [K01000; EC 2.7.8.13]
- CBW65_23510: undecaprenyldiphospho-muramoylpentapeptide beta-N-acetylglucosaminyltransferase [K02563; EC 2.4.1.227]
- CBW65_03770: hypothetical protein [K07260; EC 3.4.17.14]
- CBW65_10275: vancomycin resistance protein [K18346]

Name of this pathway: Vancomycin resistance - Tumebacillus avium
KEGG pathway tum01502
Class: Human Diseases > Drug resistance: antimicrobial
